A KEGG organism pathway
Organism: Mus musculus (house mouse) (Eukaryotes > Animals > Mammals > Rodents) (part 1 of 2)

Genes:
Thoc2l (100042165): uncharacterized protein LOC100042165 [K12879]
Alyreffm10 (100043292): RNA and export factor-binding protein 2-like [K12881]
Gm21181 (100861744): PHD finger-like domain-containing protein 5A [K12834]
Alyreffm11 (100861880): RNA and export factor-binding protein 2-like [K12881]
Alyreffm16 (100861891): RNA and export factor-binding protein 2-like
Alyreffm17 (100861901): RNA and export factor-binding protein 2-like
Gm21559 (100862206): U1 small nuclear ribonucleoprotein A-like [K11091]
Tra2a (101214): transformer-2 protein homolog alpha isoform 2 [K12897]
Sf3b3 (101943): splicing factor 3B subunit 3 [K12830]
Cdc5lrt1 (102635357): cell division cycle 5-like protein [K12860]
Cdc5lrt4 (102635473): cell division cycle 5-like protein [K12860]
Gm20769 (105243816): PHD finger-like domain-containing protein 5A [K12834]
Snrpd2 (107686): small nuclear ribonucleoprotein Sm D2 [K11096]
Sf3b4 (107701): splicing factor 3B subunit 4 [K12831]
Thoc5 (107829): THO complex subunit 5 homolog isoform 2 [K13174]
Srsf9 (108014): serine/arginine-rich splicing factor 9 [K21123]
U2af1 (108121): splicing factor U2AF 35 kDa subunit isoform 1 [K12836]
Gm46399 (108168061): PHD finger-like domain-containing protein 5A [K12834]
Gm14846 (108168465): small nuclear ribonucleoprotein G-like
Srsf1 (110809): serine/arginine-rich splicing factor 1 isoform 1 [K12890]
Gm25354 (115486559): U6 spliceosomal RNA
Gm24701 (115486560): U6 spliceosomal RNA [K14280]
Gm24797 (115486561): U6 spliceosomal RNA [K14280]
Gm22638 (115486562): U6 spliceosomal RNA
Gm26325 (115486563): U6 spliceosomal RNA [K14280]
Gm22302 (115486564): U6 spliceosomal RNA [K14280]
Gm26062 (115486565): U6 spliceosomal RNA [K14280]
Gm24708 (115486567): U6 spliceosomal RNA [K14280]
Gm26176 (115486568): U6 spliceosomal RNA [K14280]
Gm24116 (115486569): U6 spliceosomal RNA
Gm25579 (115486570): U6 spliceosomal RNA
Gm24356 (115486571): U6 spliceosomal RNA
Gm23847 (115486572): U6 spliceosomal RNA
Gm26327 (115486573): U6 spliceosomal RNA
Gm26143 (115486575): U6 spliceosomal RNA
Gm23431 (115486576): U6 spliceosomal RNA
Gm25416 (115486577): U6 spliceosomal RNA
Gm22226 (115486579): U6 spliceosomal RNA
Gm25924 (115486580): U6 spliceosomal RNA
Gm23585 (115486581): U6 spliceosomal RNA
Gm24552 (115486582): U6 spliceosomal RNA
Gm23040 (115486584): U1 spliceosomal RNA
Gm24537 (115486585): U6 spliceosomal RNA
Gm23229 (115486586): U6 spliceosomal RNA
Gm24846 (115486587): U6 spliceosomal RNA
Gm25134 (115486604): U1 spliceosomal RNA
Gm23741 (115486637): U1 spliceosomal RNA [K14869]
Gm22177 (115486671): U1 spliceosomal RNA
Gm25259 (115486693): U2 spliceosomal RNA [K14277]
Gm22747 (115486776): U6 spliceosomal RNA [K14280]
Gm25790 (115486786): U6 spliceosomal RNA [K14280]
Gm25405 (115486797): U6 spliceosomal RNA [K14280]
Gm22822 (115486808): U6 spliceosomal RNA [K14280]
Gm26054 (115486818): U6 spliceosomal RNA [K14280]
Gm23103 (115486822): U6 spliceosomal RNA [K14280]
Gm23815 (115486825): U6 spliceosomal RNA [K14280]
Gm22969 (115486835): U6 spliceosomal RNA [K14280]
Gm25450 (115486839): U6 spliceosomal RNA
Gm24414 (115486840): U6 spliceosomal RNA [K14280]
Gm22444 (115486843): U6 spliceosomal RNA [K14280]
Gm24464 (115486848): U6 spliceosomal RNA [K14280]
Gm25326 (115486849): U6 spliceosomal RNA
Gm23445 (115486850): U6 spliceosomal RNA [K14280]
Gm23714 (115486851): U6 spliceosomal RNA [K14280]
Gm23942 (115486852): U6 spliceosomal RNA
Gm25798 (115486853): U6 spliceosomal RNA
Gm24596 (115486854): U6 spliceosomal RNA [K14280]
Gm23614 (115486855): U6 spliceosomal RNA [K14280]
Gm25815 (115486856): U6 spliceosomal RNA [K14280]
Gm57519 (115486857): U6 spliceosomal RNA [K14280]
Gm57520 (115486858): U6 spliceosomal RNA [K14280]
Gm57521 (115486859): U6 spliceosomal RNA [K14280]
Gm26056 (115486860): U6 spliceosomal RNA
Gm25684 (115486861): U6 spliceosomal RNA
Gm24291 (115486985): U1 spliceosomal RNA
Gm25813 (115486988): U2 spliceosomal RNA [K14277]
Gm26331 (115486996): U6 spliceosomal RNA [K14280]
Gm26427 (115486997): U6 spliceosomal RNA [K14280]
Gm24693 (115486998): U6 spliceosomal RNA [K14280]
Gm24205 (115486999): U6 spliceosomal RNA [K14280]
Gm22063 (115487000): U6 spliceosomal RNA
Gm22044 (115487001): U6 spliceosomal RNA [K14280]
Gm23627 (115487002): U6 spliceosomal RNA [K14280]
Gm24445 (115487003): U6 spliceosomal RNA [K14280]
Gm26002 (115487004): U6 spliceosomal RNA
Gm22509 (115487005): U6 spliceosomal RNA [K14280]
Gm25321 (115487006): U6 spliceosomal RNA [K14280]
Gm26497 (115487007): U6 spliceosomal RNA
Gm22827 (115487008): U6 spliceosomal RNA
Gm24410 (115487009): U6 spliceosomal RNA
Gm24423 (115487010): U6 spliceosomal RNA
Gm25126 (115487011): U6 spliceosomal RNA
Gm23515 (115487012): U6 spliceosomal RNA
Gm24035 (115487013): U6 spliceosomal RNA
Gm23142 (115487015): U6 spliceosomal RNA
Gm23677 (115487016): U6 spliceosomal RNA [K14280]
Gm26240 (115487017): U6 spliceosomal RNA
Gm22305 (115487018): U6 spliceosomal RNA [K14280]
Gm24254 (115487019): U6 spliceosomal RNA
Gm26164 (115487020): U6 spliceosomal RNA
Gm22148 (115487023): U6 spliceosomal RNA
Gm24283 (115487024): U6 spliceosomal RNA
Gm23981 (115487027): U6 spliceosomal RNA
Gm22336 (115487028): U6 spliceosomal RNA
Gm22085 (115487029): U6 spliceosomal RNA
Gm26181 (115487030): U6 spliceosomal RNA
Gm25160 (115487031): U6 spliceosomal RNA
Gm22140 (115487032): U6 spliceosomal RNA
Gm24259 (115487234): U6 spliceosomal RNA
Gm22454 (115487235): U6 spliceosomal RNA
Gm22229 (115487236): U6 spliceosomal RNA [K14280]
Gm23567 (115487237): U6 spliceosomal RNA
Gm23275 (115487238): U6 spliceosomal RNA
Gm23889 (115487241): U6 spliceosomal RNA
Gm57538 (115487244): U6 spliceosomal RNA
Gm23316 (115487245): U6 spliceosomal RNA
Gm25558 (115487246): U6 spliceosomal RNA
Gm22540 (115487249): U6 spliceosomal RNA
Gm26101 (115487250): U6 spliceosomal RNA
Gm23326 (115487251): U6 spliceosomal RNA
Gm26146 (115487280): U1 spliceosomal RNA
Gm24200 (115487289): U1 spliceosomal RNA
Gm24526 (115487299): U1 spliceosomal RNA
Gm25630 (115487300): U1 spliceosomal RNA
Gm26126 (115487303): U1 spliceosomal RNA
Gm24764 (115487314): U2 spliceosomal RNA [K14277]
Gm25995 (115487318): U4 spliceosomal RNA
Gm25313 (115487325): U5 spliceosomal RNA [K14279]
Gm25064 (115487326): U6 spliceosomal RNA [K14280]
Gm29163 (115487327): U6 spliceosomal RNA [K14280]
Gm22821 (115487328): U6 spliceosomal RNA [K14280]
Gm25484 (115487329): U6 spliceosomal RNA
Gm24641 (115487331): U6 spliceosomal RNA
Gm22286 (115487332): U6 spliceosomal RNA [K14280]
Gm22169 (115487333): U6 spliceosomal RNA [K14280]
Gm26189 (115487334): U6 spliceosomal RNA [K14280]
Gm25633 (115487335): U6 spliceosomal RNA
Gm22060 (115487336): U6 spliceosomal RNA [K14280]
Gm23730 (115487337): U6 spliceosomal RNA [K14280]
Gm22805 (115487338): U6 spliceosomal RNA
Gm23057 (115487339): U6 spliceosomal RNA [K14280]
Gm26435 (115487340): U6 spliceosomal RNA [K14280]
Gm23248 (115487341): U6 spliceosomal RNA [K14280]
Gm22069 (115487342): U6 spliceosomal RNA [K14280]
Gm23097 (115487343): U6 spliceosomal RNA
Gm25401 (115487344): U6 spliceosomal RNA [K14280]
Gm23428 (115487345): U6 spliceosomal RNA
Gm23573 (115487488): U6 spliceosomal RNA
Gm24430 (115487489): U6 spliceosomal RNA
Gm24374 (115487490): U6 spliceosomal RNA
Gm26479 (115487492): U6 spliceosomal RNA
Gm26257 (115487494): U6 spliceosomal RNA
Gm22236 (115487495): U6 spliceosomal RNA
Gm23819 (115487496): U6 spliceosomal RNA
Gm22503 (115487497): U6 spliceosomal RNA
Gm26402 (115487501): U6 spliceosomal RNA
Gm24285 (115487502): U6 spliceosomal RNA
Gm25522 (115487503): U6 spliceosomal RNA
Gm25587 (115487512): U1 spliceosomal RNA [K14276]
Gm25682 (115487518): U1 spliceosomal RNA [K14276]
Gm23680 (115487526): U1 spliceosomal RNA
Gm25650 (115487529): U1 spliceosomal RNA
Gm22739 (115487530): U1 spliceosomal RNA [K14276]
Gm25515 (115487531): U1 spliceosomal RNA
Gm22507 (115487538): U1 spliceosomal RNA
Gm22945 (115487542): U1 spliceosomal RNA
Gm24594 (115487547): U4 spliceosomal RNA
Gm24256 (115487548): U4 spliceosomal RNA
Gm23793 (115487549): U5 spliceosomal RNA [K14279]
Gm25256 (115487550): U6 spliceosomal RNA [K14280]
Gm24486 (115487551): U6 spliceosomal RNA [K14280]
Gm25709 (115487552): U6 spliceosomal RNA [K14280]
Gm22623 (115487553): U6 spliceosomal RNA [K14280]
Gm26239 (115487554): U6 spliceosomal RNA [K14280]
Gm24019 (115487555): U6 spliceosomal RNA [K14280]
Gm26243 (115487556): U6 spliceosomal RNA [K14280]
Gm26180 (115487557): U6 spliceosomal RNA [K14280]
Gm22995 (115487558): U6 spliceosomal RNA [K14280]
Gm23191 (115487559): U6 spliceosomal RNA [K14280]
Gm26177 (115487560): U6 spliceosomal RNA
Gm22911 (115487561): U6 spliceosomal RNA [K14280]
Gm24168 (115487562): U6 spliceosomal RNA [K14280]
Gm25626 (115487563): U6 spliceosomal RNA [K14280]
Gm23410 (115487564): U6 spliceosomal RNA
Gm25794 (115487565): U6 spliceosomal RNA [K14280]
Gm22829 (115487566): U6 spliceosomal RNA [K14280]
Gm23790 (115487567): U6 spliceosomal RNA [K14280]
Gm22070 (115487568): U6 spliceosomal RNA [K14280]
Gm24655 (115487569): U6 spliceosomal RNA
Gm23058 (115487570): U6 spliceosomal RNA
Gm25596 (115487571): U6 spliceosomal RNA [K14280]
Gm23041 (115487572): U6 spliceosomal RNA [K14280]
Gm25740 (115487573): U6 spliceosomal RNA [K14280]
Gm25143 (115487574): U6 spliceosomal RNA
Gm26122 (115487575): U6 spliceosomal RNA [K14280]
Gm23241 (115487576): U6 spliceosomal RNA
Gm23805 (115487578): U6 spliceosomal RNA [K14280]
Gm22950 (115487579): U6 spliceosomal RNA [K14280]
Gm23966 (115487580): U6 spliceosomal RNA [K14280]
Gm23453 (115487581): U6 spliceosomal RNA
Gm22549 (115487582): U6 spliceosomal RNA [K14280]
Gm22260 (115487583): U6 spliceosomal RNA [K14280]
Gm24465 (115487584): U6 spliceosomal RNA [K14280]
Gm25578 (115487585): U6 spliceosomal RNA
Gm24162 (115487586): U6 spliceosomal RNA
Gm23422 (115487587): U6 spliceosomal RNA [K14280]
Gm25524 (115487588): U6 spliceosomal RNA [K14280]
Gm23460 (115487589): U6 spliceosomal RNA [K14280]
Gm24517 (115487590): U6 spliceosomal RNA
Gm25235 (115487591): U6 spliceosomal RNA
Gm25253 (115487592): U6 spliceosomal RNA
Gm23056 (115487593): U6 spliceosomal RNA
Gm26206 (115487594): U6 spliceosomal RNA
Gm23216 (115487596): U6 spliceosomal RNA
Gm25792 (115487597): U6 spliceosomal RNA
Gm24817 (115487598): U6 spliceosomal RNA
Gm26104 (115487599): U6 spliceosomal RNA
Gm25609 (115487600): U6 spliceosomal RNA
Gm24765 (115487601): U6 spliceosomal RNA
Gm23623 (115487602): U6 spliceosomal RNA
Gm22446 (115487603): U6 spliceosomal RNA
Gm25814 (115487604): U6 spliceosomal RNA
Gm24919 (115487605): U6 spliceosomal RNA
Gm22681 (115487606): U6 spliceosomal RNA
Gm26203 (115487607): U6 spliceosomal RNA
Gm24674 (115487608): U6 spliceosomal RNA
Gm26446 (115487609): U6 spliceosomal RNA
Gm25634 (115487610): U6 spliceosomal RNA
Gm23448 (115487611): U6 spliceosomal RNA
Gm24836 (115487612): U6 spliceosomal RNA
Gm26271 (115487613): U6 spliceosomal RNA
Gm22281 (115487614): U6 spliceosomal RNA
Gm25619 (115487615): U6 spliceosomal RNA
Gm25294 (115487617): U6 spliceosomal RNA
Gm25384 (115487618): U6 spliceosomal RNA
Gm23535 (115487619): U6 spliceosomal RNA
Gm22089 (115487622): U6 spliceosomal RNA
Gm25269 (115487623): U6 spliceosomal RNA
Gm23169 (115487625): U6 spliceosomal RNA
Gm26214 (115487626): U6 spliceosomal RNA
Gm24901 (115487628): U6 spliceosomal RNA
Gm23349 (115487629): U6 spliceosomal RNA
Gm23032 (115487630): U6 spliceosomal RNA
Gm26110 (115487642): U1 spliceosomal RNA [K14276]
Gm24405 (115487650): U1 spliceosomal RNA [K14276]
Gm26263 (115487657): U1 spliceosomal RNA
Gm24030 (115487666): U1 spliceosomal RNA
Gm24788 (115487676): U1 spliceosomal RNA
Gm23472 (115487687): U2 spliceosomal RNA [K14277]
Gm24497 (115487688): U2 spliceosomal RNA [K14277]
Gm25360 (115487690): U2 spliceosomal RNA [K14277]
Gm25939 (115487691): U2 spliceosomal RNA [K14277]
Gm57577 (115487694): U2 spliceosomal RNA [K14277]
Gm24871 (115487699): U5 spliceosomal RNA [K14279]
Gm22265 (115487700): U5 spliceosomal RNA [K14279]
Gm25829 (115487701): U6 spliceosomal RNA [K14280]
Gm23934 (115487702): U6 spliceosomal RNA [K14280]
Gm22360 (115487703): U6 spliceosomal RNA [K14280]
Gm22756 (115487704): U6 spliceosomal RNA [K14280]
Gm26245 (115487705): U6 spliceosomal RNA [K14280]
Gm24267 (115487706): U6 spliceosomal RNA [K14280]
Gm25312 (115487707): U6 spliceosomal RNA
Gm22633 (115487708): U6 spliceosomal RNA
Gm23402 (115487709): U6 spliceosomal RNA
Gm22114 (115487710): U6 spliceosomal RNA [K14280]
Gm24182 (115487711): U6 spliceosomal RNA [K14280]
Gm22307 (115487712): U6 spliceosomal RNA
Gm25457 (115487713): U6 spliceosomal RNA [K14280]
Gm23523 (115487714): U6 spliceosomal RNA [K14280]
Gm25142 (115487837): U6 spliceosomal RNA [K14280]
Gm23247 (115487838): U6 spliceosomal RNA [K14280]
Gm24707 (115487839): U6 spliceosomal RNA
Gm24612 (115487840): U6 spliceosomal RNA [K14280]
Gm23645 (115487841): U6 spliceosomal RNA
Gm22068 (115487842): U1 spliceosomal RNA [K14276]
Gm25930 (115487843): U6 spliceosomal RNA [K14280]
Gm22127 (115487844): U6 spliceosomal RNA
Gm23507 (115487845): U6 spliceosomal RNA [K14280]
Gm22297 (115487846): U6 spliceosomal RNA
Gm22753 (115487847): U6 spliceosomal RNA
Gm25337 (115487848): U6 spliceosomal RNA [K14280]
Gm24917 (115487849): U6 spliceosomal RNA
Gm23293 (115487850): U6 spliceosomal RNA
Gm23093 (115487851): U6 spliceosomal RNA
Gm26439 (115487852): U6 spliceosomal RNA
Gm26121 (115487853): U1 spliceosomal RNA [K14276]
Gm24887 (115487854): U6 spliceosomal RNA
Gm22883 (115487855): U6 spliceosomal RNA
Gm24582 (115487856): U6 spliceosomal RNA
Gm25819 (115487857): U6 spliceosomal RNA
Gm24198 (115487859): U6 spliceosomal RNA
Gm22381 (115487860): U6 spliceosomal RNA
Gm22608 (115487862): U6 spliceosomal RNA
Gm25867 (115487865): U6 spliceosomal RNA
Gm24211 (115487866): U6 spliceosomal RNA
Gm26061 (115487868): U6 spliceosomal RNA
Gm22378 (115487869): U6 spliceosomal RNA
Gm23194 (115487871): U6 spliceosomal RNA
Gm25362 (115487873): U6 spliceosomal RNA
Gm22868 (115487874): U1 spliceosomal RNA
Gm23039 (115487885): U1 spliceosomal RNA
Gm23021 (115487900): U1 spliceosomal RNA
Gm24192 (115487913): U1 spliceosomal RNA
Gm23444 (115487915): U2 spliceosomal RNA [K14277]
Gm23849 (115487916): U2 spliceosomal RNA [K14277]
Gm24950 (115487917): U2 spliceosomal RNA [K14277]
Gm23971 (115487918): U2 spliceosomal RNA [K14277]
Gm26316 (115487919): U2 spliceosomal RNA [K14277]
Gm22423 (115487920): U2 spliceosomal RNA [K14277]
Gm24803 (115487930): U6 spliceosomal RNA [K14280]
Gm26324 (115487931): U6 spliceosomal RNA [K14280]
Gm24856 (115487932): U6 spliceosomal RNA [K14280]
Gm24149 (115487933): U6 spliceosomal RNA [K14280]
Gm23520 (115487934): U6 spliceosomal RNA [K14280]
Gm23137 (115487935): U6 spliceosomal RNA
Gm25698 (115487936): U6 spliceosomal RNA
Gm23506 (115487937): U6 spliceosomal RNA [K14280]
Gm23721 (115487938): U6 spliceosomal RNA
Gm22061 (115487939): U6 spliceosomal RNA [K14280]
Gm25929 (115487940): U6 spliceosomal RNA [K14280]
Gm26128 (115487941): U6 spliceosomal RNA [K14280]
Gm25799 (115487942): U6 spliceosomal RNA [K14280]
Gm25599 (115488033): U6 spliceosomal RNA
Gm25112 (115488034): U6 spliceosomal RNA
Gm25622 (115488037): U6 spliceosomal RNA
Gm22845 (115488038): U6 spliceosomal RNA
Gm23059 (115488040): U6 spliceosomal RNA
Gm22079 (115488044): U6 spliceosomal RNA
Gm23817 (115488045): U6 spliceosomal RNA
Gm22513 (115488051): U1 spliceosomal RNA [K14276]
Gm22634 (115488060): U1 spliceosomal RNA [K14276]
Gm23804 (115488065): U1 spliceosomal RNA [K14276]
Gm25679 (115488073): U1 spliceosomal RNA [K14276]
Gm26444 (115488074): U1 spliceosomal RNA [K14276]
Gm22317 (115488075): U1 spliceosomal RNA [K14276]
Gm24305 (115488077): U1 spliceosomal RNA [K14276]
Gm25926 (115488083): U1 spliceosomal RNA
Gm23249 (115488084): U1 spliceosomal RNA
Gm22973 (115488085): U2 spliceosomal RNA [K14277]
Gm26256 (115488086): U2 spliceosomal RNA [K14277]
Gm22170 (115488091): U6 spliceosomal RNA [K14280]
Gm22246 (115488093): U6 spliceosomal RNA [K14280]
Gm22003 (115488094): U6 spliceosomal RNA
Gm23732 (115488095): U6 spliceosomal RNA [K14280]
Gm26071 (115488096): U6 spliceosomal RNA [K14280]
Gm25577 (115488097): U6 spliceosomal RNA
Gm22749 (115488098): U6 spliceosomal RNA [K14280]
Gm23298 (115488099): U6 spliceosomal RNA [K14280]
Gm24859 (115488100): U6 spliceosomal RNA [K14280]
Gm23296 (115488101): U6 spliceosomal RNA [K14280]
Gm26454 (115488102): U6 spliceosomal RNA
Gm24142 (115488104): U6 spliceosomal RNA [K14280]
Gm25538 (115488105): U6 spliceosomal RNA [K14280]
Gm25801 (115488106): U6 spliceosomal RNA [K14280]
Gm26055 (115488107): U6 spliceosomal RNA
Gm24921 (115488108): U6 spliceosomal RNA
Gm25414 (115488109): U6 spliceosomal RNA
Gm23579 (115488110): U6 spliceosomal RNA
Gm24499 (115488111): U6 spliceosomal RNA [K14280]
Gm24449 (115488112): U6 spliceosomal RNA
Gm22004 (115488113): U6 spliceosomal RNA
Gm22296 (115488114): U6 spliceosomal RNA
Gm24296 (115488117): U6 spliceosomal RNA
Gm23676 (115488118): U6 spliceosomal RNA
Gm24032 (115488226): U1 spliceosomal RNA
Gm23972 (115488233): U1 spliceosomal RNA
Gm23206 (115488234): U2 spliceosomal RNA [K14277]
Gm24635 (115488240): U4 spliceosomal RNA
Gm22628 (115488241): U6 spliceosomal RNA
Gm24873 (115488242): U6 spliceosomal RNA [K14280]
Gm24870 (115488243): U6 spliceosomal RNA [K14280]
Gm24863 (115488244): U6 spliceosomal RNA [K14280]
Gm25448 (115488245): U6 spliceosomal RNA
Gm26129 (115488246): U6 spliceosomal RNA
Gm24261 (115488247): U6 spliceosomal RNA [K14280]
Gm24018 (115488248): U6 spliceosomal RNA [K14280]
Gm25020 (115488249): U6 spliceosomal RNA [K14280]
Gm25186 (115488250): U6 spliceosomal RNA [K14280]
Gm26064 (115488251): U6 spliceosomal RNA
Gm23104 (115488252): U6 spliceosomal RNA
Gm22108 (115488253): U6 spliceosomal RNA
Gm24798 (115488254): U6 spliceosomal RNA
Gm24527 (115488255): U6 spliceosomal RNA
Gm22960 (115488256): U6 spliceosomal RNA
Gm23308 (115488257): U6 spliceosomal RNA
Gm22476 (115488258): U6 spliceosomal RNA
Gm22452 (115488259): U6 spliceosomal RNA
Gm26133 (115488260): U6 spliceosomal RNA
Gm22013 (115488261): U6 spliceosomal RNA
Gm24716 (115488262): U6 spliceosomal RNA
Gm25985 (115488263): U6 spliceosomal RNA
Gm22157 (115488265): U6 spliceosomal RNA
Gm23117 (115488266): U6 spliceosomal RNA
Gm22699 (115488387): U6 spliceosomal RNA
Gm23538 (115488388): U6 spliceosomal RNA
Gm25464 (115488389): U6 spliceosomal RNA
Gm24392 (115488392): U6 spliceosomal RNA
Gm25716 (115488393): U6 spliceosomal RNA
Gm23509 (115488415): U1 spliceosomal RNA
Gm23470 (115488423): U1 spliceosomal RNA
Gm25831 (115488430): U1 spliceosomal RNA
Gm22970 (115488432): U2 spliceosomal RNA [K14277]
Gm24043 (115488443): U5 spliceosomal RNA [K14279]
Gm24540 (115488444): U6 spliceosomal RNA [K14280]
Gm22823 (115488445): U6 spliceosomal RNA [K14280]
Gm24424 (115488446): U6 spliceosomal RNA [K14280]
Gm25670 (115488447): U6 spliceosomal RNA [K14280]
Gm25380 (115488448): U6 spliceosomal RNA [K14280]
Gm26228 (115488449): U6 spliceosomal RNA [K14280]
Gm22290 (115488450): U6 spliceosomal RNA
Gm26328 (115488451): U6 spliceosomal RNA [K14280]
Gm23629 (115488452): U6 spliceosomal RNA [K14280]
Gm23622 (115488453): U6 spliceosomal RNA [K14280]
Gm24316 (115488454): U6 spliceosomal RNA
Gm25204 (115488455): U6 spliceosomal RNA
Gm25328 (115488456): U6 spliceosomal RNA
Gm24207 (115488457): U6 spliceosomal RNA
Gm26139 (115488458): U6 spliceosomal RNA
Gm25781 (115488459): U6 spliceosomal RNA
Gm24388 (115488460): U6 spliceosomal RNA
Gm23242 (115488462): U6 spliceosomal RNA
Gm26255 (115488463): U6 spliceosomal RNA
Gm24378 (115488464): U6 spliceosomal RNA
Gm22021 (115488465): U6 spliceosomal RNA
Gm22979 (115488545): U1 spliceosomal RNA
Gm22810 (115488554): U1 spliceosomal RNA
Gm23980 (115488561): U1 spliceosomal RNA
Gm23517 (115488566): U2 spliceosomal RNA [K14277]
Gm23907 (115488571): U2 spliceosomal RNA [K14277]
Gm57628 (115488575): U2 spliceosomal RNA [K14277]
Gm23217 (115488579): U6 spliceosomal RNA [K14280]
Gm24753 (115488580): U6 spliceosomal RNA [K14280]
Gm25101 (115488581): U6 spliceosomal RNA [K14280]
Gm26178 (115488582): U6 spliceosomal RNA [K14280]
Gm22392 (115488583): U6 spliceosomal RNA
Gm23144 (115488584): U6 spliceosomal RNA [K14280]
Gm24713 (115488585): U6 spliceosomal RNA
Gm22951 (115488586): U6 spliceosomal RNA [K14280]
Gm25987 (115488587): U6 spliceosomal RNA [K14280]
Gm25628 (115488588): U6 spliceosomal RNA
Gm22045 (115488589): U6 spliceosomal RNA
Gm24415 (115488590): U6 spliceosomal RNA
Gm24144 (115488591): U6 spliceosomal RNA [K14280]
Gm24204 (115488592): U6 spliceosomal RNA [K14280]
Gm26063 (115488593): U6 spliceosomal RNA
Gm23737 (115488594): U1 spliceosomal RNA
Gm25652 (115488595): U6 spliceosomal RNA [K14280]
Gm25141 (115488596): U6 spliceosomal RNA
Gm25897 (115488597): U6 spliceosomal RNA
Gm23848 (115488598): U6 spliceosomal RNA
Gm22067 (115488600): U6 spliceosomal RNA
Gm22208 (115488601): U6 spliceosomal RNA
Gm25875 (115488603): U6 spliceosomal RNA
Gm24668 (115488604): U6 spliceosomal RNA
Gm24041 (115488605): U1 spliceosomal RNA
Gm22818 (115488607): U6 spliceosomal RNA
Gm26371 (115488609): U6 spliceosomal RNA
Gm24569 (115488676): U6 spliceosomal RNA
Gm24667 (115488677): U6 spliceosomal RNA
Gm24437 (115488678): U6 spliceosomal RNA
Gm22769 (115488681): U6 spliceosomal RNA
Gm24145 (115488697): U1 spliceosomal RNA
Gm25699 (115488707): U1 spliceosomal RNA
Gm23692 (115488709): U1 spliceosomal RNA
Gm22741 (115488717): U1 spliceosomal RNA
Gm26295 (115488723): U6 spliceosomal RNA [K14280]
Gm25547 (115488724): U6 spliceosomal RNA [K14280]
Gm25245 (115488725): U6 spliceosomal RNA
Gm24968 (115488726): U6 spliceosomal RNA [K14280]
Gm24861 (115488727): U6 spliceosomal RNA
Gm22129 (115488728): U6 spliceosomal RNA
Gm23355 (115488729): U6 spliceosomal RNA [K14280]
Gm22448 (115488730): U6 spliceosomal RNA [K14280]
Gm22977 (115488731): U6 spliceosomal RNA [K14280]
Gm25873 (115488732): U6 spliceosomal RNA
Gm24508 (115488733): U6 spliceosomal RNA
Gm25810 (115488734): U6 spliceosomal RNA
Gm24927 (115488735): U6 spliceosomal RNA
Gm24925 (115488736): U6 spliceosomal RNA
Gm22808 (115488737): U6 spliceosomal RNA
Gm24754 (115488738): U6 spliceosomal RNA [K14280]
Gm23003 (115488739): U6 spliceosomal RNA
Gm24928 (115488740): U6 spliceosomal RNA
Gm24164 (115488741): U6 spliceosomal RNA
Gm25805 (115488742): U6 spliceosomal RNA
Gm22576 (115488743): U6 spliceosomal RNA
Gm23483 (115488744): U6 spliceosomal RNA
Gm25903 (115488746): U6 spliceosomal RNA
Gm23655 (115488747): U6 spliceosomal RNA
Gm23080 (115488748): U6 spliceosomal RNA
Gm26159 (115488749): U6 spliceosomal RNA
Gm24651 (115488751): U6 spliceosomal RNA
Gm22263 (115488752): U6 spliceosomal RNA
Gm24218 (115488754): U6 spliceosomal RNA
Gm25024 (115488755): U6 spliceosomal RNA
Gm25201 (115488832): U1 spliceosomal RNA
Gm23294 (115488836): U1 spliceosomal RNA
Gm23447 (115488845): U1 spliceosomal RNA
Gm23050 (115488847): U1 spliceosomal RNA
Gm26057 (115488852): U1 spliceosomal RNA
Gm25730 (115488853): U1 spliceosomal RNA
Gm25783 (115488855): U2 spliceosomal RNA [K14277]
Gm25135 (115488858): U4 spliceosomal RNA [K14278]
Gm23102 (115488862): U5 spliceosomal RNA [K14279]
Gm24722 (115488863): U6 spliceosomal RNA [K14280]
Gm24389 (115488864): U6 spliceosomal RNA [K14280]
Gm22645 (115488865): U6 spliceosomal RNA [K14280]
Gm23649 (115488866): U6 spliceosomal RNA [K14280]
Gm22474 (115488867): U6 spliceosomal RNA [K14280]
Gm25618 (115488868): U6 spliceosomal RNA [K14280]
Gm25935 (115488869): U6 spliceosomal RNA [K14280]
Gm23947 (115488870): U6 spliceosomal RNA [K14280]
Gm25598 (115488871): U6 spliceosomal RNA
Gm23264 (115488872): U6 spliceosomal RNA
Gm24492 (115488873): U6 spliceosomal RNA [K14280]
Gm23186 (115488874): U6 spliceosomal RNA [K14280]
Gm23421 (115488876): U6 spliceosomal RNA [K14280]
Gm26066 (115488877): U6 spliceosomal RNA
Gm22593 (115488878): U6 spliceosomal RNA
Gm24126 (115488879): U6 spliceosomal RNA
Gm24867 (115488880): U6 spliceosomal RNA
Gm23203 (115488881): U6 spliceosomal RNA
Gm26500 (115488882): U6 spliceosomal RNA
Gm23864 (115488883): U6 spliceosomal RNA
Gm26375 (115488884): U6 spliceosomal RNA
Gm23111 (115488885): U6 spliceosomal RNA
Gm24661 (115488886): U6 spliceosomal RNA
Gm22978 (115488887): U1 spliceosomal RNA
Gm22654 (115488888): U6 spliceosomal RNA
Gm23125 (115488889): U6 spliceosomal RNA
Gm22215 (115488890): U6 spliceosomal RNA
Gm26378 (115488966): U6 spliceosomal RNA [K14280]
Gm23512 (115488967): U6 spliceosomal RNA [K14280]
Gm23610 (115488968): U6 spliceosomal RNA [K14280]
Gm22886 (115488969): U6 spliceosomal RNA [K14280]
Gm25453 (115488970): U6 spliceosomal RNA [K14280]
Gm25739 (115488971): U6 spliceosomal RNA [K14280]
Gm26430 (115488972): U6 spliceosomal RNA [K14280]
Gm22251 (115488973): U6 spliceosomal RNA
Gm24292 (115488974): U6 spliceosomal RNA [K14280]
Gm22259 (115488975): U6 spliceosomal RNA [K14280]
Gm22264 (115488976): U6 spliceosomal RNA [K14280]
Gm23350 (115488977): U6 spliceosomal RNA
Gm24384 (115488980): U6 spliceosomal RNA
Gm23207 (115488981): U6 spliceosomal RNA
Gm26038 (115488982): U6 spliceosomal RNA
Gm23205 (115488985): U6 spliceosomal RNA
Gm26403 (115488986): U6 spliceosomal RNA
Gm24848 (115488987): U6 spliceosomal RNA
Gm24924 (115488991): U1 spliceosomal RNA [K14276]
Gm26244 (115489000): U1 spliceosomal RNA [K14276]
Gm26046 (115489053): U1 spliceosomal RNA
Gm22365 (115489060): U5 spliceosomal RNA [K14279]
Gm23140 (115489061): U6 spliceosomal RNA
Gm24521 (115489062): U6 spliceosomal RNA [K14280]
Gm25431 (115489063): U6 spliceosomal RNA [K14280]
Gm23095 (115489064): U6 spliceosomal RNA [K14280]
Gm24319 (115489065): U6 spliceosomal RNA [K14280]
Gm22443 (115489066): U6 spliceosomal RNA [K14280]
Gm25644 (115489067): U6 spliceosomal RNA
Gm22113 (115489068): U6 spliceosomal RNA [K14280]
Gm26207 (115489069): U6 spliceosomal RNA [K14280]
Gm23940 (115489070): U6 spliceosomal RNA
Gm25482 (115489071): U6 spliceosomal RNA
Gm25268 (115489072): U6 spliceosomal RNA
Gm24263 (115489073): U6 spliceosomal RNA
Gm24805 (115489074): U6 spliceosomal RNA
Gm24400 (115489076): U6 spliceosomal RNA
Gm22880 (115489077): U6 spliceosomal RNA

Name of this pathway: Spliceosome - Mus musculus (house mouse)
KEGG pathway mmu03040
Class: Genetic Information Processing > Transcription

After transcription, eukaryotic mRNA precursors contain protein-coding exons and noncoding introns. In the following splicing, introns are excised and exons are joined by a macromolecular complex, the spliceosome. The standard spliceosome is made up of five small nuclear ribonucleoproteins (snRNPs), U1, U2, U4, U5, and U6 snRNPs, and several spliceosome-associated proteins (SAPs). Spliceosomes are not a simple stable complex, but a dynamic family of particles that assemble on the mRNA precursor and help fold it into a conformation that allows transesterification to proceed. Various spliceosome forms (e.g. A-, B- and C-complexes) have been identified.
